A KEGG organism pathway
Organism: Bradyrhizobium ontarionense (Prokaryotes > Bacteria > Alphaproteobacteria > Bradyrhizobium)
Derived from the reference map by orthology, which does not show that the pathway is active here.
Only part of this genome's gene assignments is listed here.

## Reactions
- 2-Chloroethanol => Chloroacetaldehyde. 2-Chloroethanol + 2 Ferricytochrome c <=> Chloroacetaldehyde + 2 Ferrocytochrome c + 2 H+ (R05285, EC 1.1.2.8). Catalysed by alcohol dehydrogenase (cytochrome c): LQG66_05670, LQG66_15545.
- Chloroacetaldehyde => Chloroacetic acid. Chloroacetaldehyde + NAD+ + H2O <=> Chloroacetic acid + NADH + H+ (R05286, EC 1.2.1.3). Catalysed by aldehyde dehydrogenase (NAD+): LQG66_02915, LQG66_08375, LQG66_09470, LQG66_11955, LQG66_16785.
- Chloroacetic acid => Glycolate. Chloroacetic acid + H2O <=> Glycolate + Hydrochloric acid (R05287, EC 3.8.1.2). Catalysed by 2-haloacid dehalogenase: LQG66_30310.
- 2-Chloroethanol => Chloroacetaldehyde. 2-Chloroethanol + 2 Ferricytochrome cL <=> Chloroacetaldehyde + 2 Ferrocytochrome cL + 2 H+ (R09128, EC 1.1.2.7). Catalysed by methanol dehydrogenase (cytochrome c) subunit 1: LQG66_25835; methanol dehydrogenase (cytochrome c) subunit 2: LQG66_25850.
- trans-3-Chloro-2-propene-1-ol => trans-3-Chloroallyl aldehyde. trans-3-Chloro-2-propene-1-ol + NAD+ <=> trans-3-Chloroallyl aldehyde + NADH + H+ (R05233, EC 1.1.1.1). Catalysed by S-(hydroxymethyl)glutathione dehydrogenase / alcohol dehydrogenase: LQG66_20180, LQG66_33950; alcohol dehydrogenase, propanol-preferring: LQG66_02835, adhP (LQG66_10295), LQG66_12110, LQG66_34785.
- trans-3-Chloroallyl aldehyde => trans-3-Chloroacrylic acid. trans-3-Chloroallyl aldehyde + H2O <=> trans-3-Chloroacrylic acid + 2 H+ (R05237, EC 1.2.1.3). Catalysed by aldehyde dehydrogenase (NAD+): LQG66_02915, LQG66_08375, LQG66_09470, LQG66_11955, LQG66_16785.
- cis-3-Chloro-2-propene-1-ol => cis-3-Chloroallyl aldehyde. cis-3-Chloro-2-propene-1-ol + NAD+ <=> cis-3-Chloroallyl aldehyde + NADH + H+ (R05234, EC 1.1.1.1). Catalysed by S-(hydroxymethyl)glutathione dehydrogenase / alcohol dehydrogenase: LQG66_20180, LQG66_33950; alcohol dehydrogenase, propanol-preferring: LQG66_02835, adhP, LQG66_12110, LQG66_34785.
- cis-3-Chloroallyl aldehyde => cis-3-Chloroacrylic acid. cis-3-Chloroallyl aldehyde + H2O <=> cis-3-Chloroacrylic acid + 2 H+ (R05238, EC 1.2.1.3). Catalysed by aldehyde dehydrogenase (NAD+): LQG66_02915, LQG66_08375, LQG66_09470, LQG66_11955, LQG66_16785.
- Acetylene => Ethylene. Acetylene + Reduced ferredoxin + 2 H+ + ATP + H2O <=> Ethylene + Oxidized ferredoxin + ADP + Orthophosphate (R05496, EC 1.18.6.1). Catalysed by nitrogenase molybdenum-iron protein alpha chain: nifD (LQG66_34155); nitrogenase iron protein NifH: nifH (LQG66_34150), nifH (LQG66_34375).

Name of this pathway: Chloroalkane and chloroalkene degradation - Bradyrhizobium ontarionense
KEGG pathway boy00625
Class: Metabolism > Xenobiotics biodegradation and metabolism
